Cysteine and methionine metabolism - Paralcaligenes sp. KSB-10
KEGG pathway park00270
Organism: Paralcaligenes sp. KSB-10 (Prokaryotes > Bacteria > Betaproteobacteria > Paralcaligenes)
Projected from a reference pathway through KEGG orthologs, so not all of it need apply to this organism.
Class: Metabolism > Amino acid metabolism

Cysteine and methionine are sulfur-containing amino acids. Cysteine is synthesized from serine through different pathways in different organism groups. In bacteria and plants, cysteine is converted from serine (via acetylserine) by transfer of hydrogen sulfide. In animals, methionine-derived homocysteine is used as sulfur source and its condensation product with serine (cystathionine) is converted to cysteine. Cysteine is metabolized to pyruvate in multiple routes. Methionine is an essential amino acid, which animals cannot synthesize. In bacteria and plants, methionine is synthesized from aspartate. S-Adenosylmethionine (SAM), synthesized from methionine and ATP, is a methyl group donor in many important transfer reactions including DNA methylation for regulation of gene expression. SAM may also be used to regenerate methionine in the methionine salvage pathway.

Methionine biosynthesis, aspartate => homoserine => methionine (module M00017, partly present)
Step 1: L-Aspartate => 4-Phospho-L-aspartate. ATP + L-Aspartate <=> ADP + 4-Phospho-L-aspartate (R00480, EC 2.7.2.4). Catalysed by aspartate kinase: LSG25_06760.
Step 2: 4-Phospho-L-aspartate => L-Aspartate 4-semialdehyde. L-Aspartate 4-semialdehyde + Orthophosphate + NADP+ <=> 4-Phospho-L-aspartate + NADPH + H+ (R02291, EC 1.2.1.11). Catalysed by aspartate-semialdehyde dehydrogenase: asd (LSG25_01445).
Step 3: L-Aspartate 4-semialdehyde <=> L-Homoserine. L-Homoserine + NAD+ <=> L-Aspartate 4-semialdehyde + NADH + H+ (R01773, EC 1.1.1.3). Catalysed by homoserine dehydrogenase: LSG25_08520. Alternatively: L-Homoserine + NADP+ <=> L-Aspartate 4-semialdehyde + NADPH + H+ (R01775, EC 1.1.1.3). Catalysed by homoserine dehydrogenase: LSG25_08520.
Step 4: L-Homoserine <=> O-Succinyl-L-homoserine. Succinyl-CoA + L-Homoserine <=> CoA + O-Succinyl-L-homoserine (R01777, EC 2.3.1.46). Catalysed by homoserine O-acetyltransferase/O-succinyltransferase: LSG25_18265.
Step 5: O-Succinyl-L-homoserine => L-Cystathionine. Reaction R03260. No gene is listed for this step.
Step 6: From the product of step 3: L-Homoserine => O-Phospho-L-homoserine. Reaction R01771. No gene is listed for this step.
Step 7: O-Phospho-L-homoserine => L-Cystathionine. Reaction R13363. No gene is listed for this step.
Step 8: L-Cystathionine => L-Homocysteine. L-Cystathionine + H2O <=> L-Homocysteine + Ammonia + Pyruvate (R01286, EC 4.4.1.13). Catalysed by cysteine-S-conjugate beta-lyase: metC (LSG25_15265), metC (LSG25_18660).
Step 9: L-Homocysteine => L-Methionine. 5-Methyltetrahydrofolate + L-Homocysteine <=> Tetrahydrofolate + L-Methionine (R00946, EC 2.1.1.13). Catalysed by 5-methyltetrahydrofolate--homocysteine methyltransferase: metH (LSG25_18435). Alternatively: 5-Methyltetrahydropteroyltri-L-glutamate + L-Homocysteine <=> Tetrahydropteroyltri-L-glutamate + L-Methionine (R04405, EC 2.1.1.14). Catalysed by 5-methyltetrahydropteroyltriglutamate--homocysteine methyltransferase: metE (LSG25_03830).

Methionine degradation (module M00035, partly present)
Step 1: L-Methionine => S-Adenosyl-L-methionine. Orthophosphate + Diphosphate + S-Adenosyl-L-methionine <=> ATP + L-Methionine + H2O (R00177, EC 2.5.1.6). Catalysed by S-adenosylmethionine synthetase: metK (LSG25_17580).
Step 2: S-Adenosyl-L-methionine => S-Adenosyl-L-homocysteine. Reaction R04858. No gene is listed for this step.
Step 3: S-Adenosyl-L-homocysteine => L-Homocysteine. S-Adenosyl-L-homocysteine + H2O <=> Adenosine + L-Homocysteine (R00192, EC 3.13.2.1). Catalysed by adenosylhomocysteinase: ahcY (LSG25_17590).
Step 4: L-Serine + L-Homocysteine => L-Cystathionine. Reaction R01290. No gene is listed for this step.

Further reactions
* 5'-Methylthioadenosine => 5-Methylthio-D-ribose. 5'-Methylthioadenosine + H2O <=> Adenine + 5-Methylthio-D-ribose (R01401, EC 3.2.2.9). Catalysed by adenosylhomocysteine nucleosidase: LSG25_02020.
* 5'-Methylthioadenosine => S-Methyl-5-thio-D-ribose 1-phosphate. 5'-Methylthioadenosine + Orthophosphate <=> Adenine + S-Methyl-5-thio-D-ribose 1-phosphate (R01402, EC 2.4.2.28). Catalysed by purine-nucleoside/S-methyl-5'-thioadenosine phosphorylase / adenosine deaminase: pgeF (LSG25_08940).
* 4-Methylthio-2-oxobutanoic acid => L-Methionine. 4-Methylthio-2-oxobutanoic acid + L-Glutamate <=> L-Methionine + 2-Oxoglutarate (R07396, EC 2.6.1.57). Catalysed by aromatic-amino-acid transaminase: LSG25_17010, LSG25_01110.
* S-Adenosyl-L-homocysteine => S-Ribosyl-L-homocysteine. S-Adenosyl-L-homocysteine + H2O <=> S-Ribosyl-L-homocysteine + Adenine (R00194, EC 3.2.2.9). Catalysed by adenosylhomocysteine nucleosidase: LSG25_02020.
* L-Cystathionine <=> L-Cysteine. L-Cystathionine + H2O <=> L-Cysteine + Ammonia + 2-Oxobutanoate (R01001, EC 4.4.1.1). Catalysed by cystathionine gamma-lyase: LSG25_07065.
* L-Serine <=> O-Acetyl-L-serine. L-Serine + Acetyl-CoA <=> O-Acetyl-L-serine + CoA (R00586, EC 2.3.1.30). Catalysed by serine O-acetyltransferase: cysE (LSG25_06820).
* Methanethiol => L-Methionine. O-Acetyl-L-homoserine + Methanethiol <=> L-Methionine + Acetate (R00651, EC 2.5.1.49). Catalysed by O-acetylhomoserine (thiol)-lyase: LSG25_19490, LSG25_00580.
* L-Homoserine => O-Acetyl-L-homoserine. Acetyl-CoA + L-Homoserine <=> CoA + O-Acetyl-L-homoserine (R01776, EC 2.3.1.31). Catalysed by homoserine O-acetyltransferase/O-succinyltransferase: LSG25_18265.
* O-Acetyl-L-homoserine => L-Homocysteine. O-Acetyl-L-homoserine + Hydrogen sulfide <=> L-Homocysteine + Acetate (R01287, EC 2.5.1.49). Catalysed by O-acetylhomoserine (thiol)-lyase: LSG25_19490, LSG25_00580.
* O-Acetyl-L-homoserine => L-Homocysteine. O-Acetyl-L-homoserine + Thiosulfate + Thioredoxin + H+ <=> L-Homocysteine + Sulfite + Thioredoxin disulfide + Acetate (R02026). Catalysed by O-acetylhomoserine (thiol)-lyase: LSG25_19490, LSG25_00580.
* 2-Oxobutanoate <=> (S)-2-Aminobutanoate. (S)-2-Aminobutanoate + 2-Oxoglutarate <=> 2-Oxobutanoate + L-Glutamate (R10991, EC 2.6.1.42). Catalysed by branched-chain amino acid aminotransferase: LSG25_10350.
* (S)-2-Aminobutanoate => gamma-L-Glutamyl-L-2-aminobutyrate. ATP + L-Glutamate + (S)-2-Aminobutanoate <=> ADP + Orthophosphate + gamma-L-Glutamyl-L-2-aminobutyrate (R10993, EC 6.3.2.2). Catalysed by glutamate---cysteine ligase: gshA (LSG25_18250).
* gamma-L-Glutamyl-L-2-aminobutyrate => Ophthalmate. ATP + gamma-L-Glutamyl-L-2-aminobutyrate + Glycine <=> ADP + Orthophosphate + Ophthalmate (R10994, EC 6.3.2.3). Catalysed by glutathione synthase: gshB (LSG25_01490).
* L-Cysteine <=> Pyruvate. L-Cysteine + H2O <=> Hydrogen sulfide + Pyruvate + Ammonia (R00782, EC 4.4.1.1, 4.4.1.13). Catalysed by cystathionine gamma-lyase: LSG25_07065; cysteine-S-conjugate beta-lyase: metC.
* Mercaptopyruvate => Pyruvate. Mercaptopyruvate + Thioredoxin <=> Hydrogen sulfide + Pyruvate + Thioredoxin disulfide (R03105, EC 2.8.1.2). Catalysed by thiosulfate/3-mercaptopyruvate sulfurtransferase: LSG25_08605, LSG25_10265.
* L-Cysteate => HSO3- + Pyruvate. L-Cysteate + H2O <=> Pyruvate + HSO3- + Ammonia (R07634, EC 4.4.1.25). Catalysed by L-cysteate sulfo-lyase: LSG25_20075.
* L-Cysteine <=> D-Cysteine (R00903, EC 5.1.1.10). Catalysed by amino-acid racemase: LSG25_05800.
* L-Cystine => Thiocysteine. L-Cystine + H2O <=> Pyruvate + Ammonia + Thiocysteine (R02408, EC 4.4.1.1, 4.4.1.13). Catalysed by cystathionine gamma-lyase: LSG25_07065; cysteine-S-conjugate beta-lyase: metC.
* L-Serine => Dehydroalanine. L-Serine <=> Dehydroalanine + H2O (R00590, EC 4.3.1.17). Catalysed by L-serine dehydratase: LSG25_01625.
* O-Phospho-L-serine <=> 3-Phosphonooxypyruvate. O-Phospho-L-serine + 2-Oxoglutarate <=> 3-Phosphonooxypyruvate + L-Glutamate (R04173, EC 2.6.1.52). Catalysed by phosphoserine aminotransferase: serC (LSG25_04585).
* 3-Phosphonooxypyruvate <=> 3-Phospho-D-glycerate. 3-Phospho-D-glycerate + NAD+ <=> 3-Phosphonooxypyruvate + NADH + H+ (R01513, EC 1.1.1.95). Catalysed by D-3-phosphoglycerate dehydrogenase / 2-oxoglutarate reductase: serA (LSG25_11255), LSG25_13070, LSG25_14095, LSG25_17100, LSG25_17170, LSG25_02315, LSG25_04820, LSG25_04855.
* O-Acetyl-L-serine => S-Sulfo-L-cysteine. O-Acetyl-L-serine + Thiosulfate <=> S-Sulfo-L-cysteine + Acetate (R03132, EC 2.5.1.144). Catalysed by S-sulfo-L-cysteine synthase (O-acetyl-L-serine-dependent): cysM (LSG25_04520).
* (S)-3-Sulfolactate <=> 3-Sulfopyruvate. (S)-3-Sulfolactate + NAD+ <=> 3-Sulfopyruvate + NADH + H+ (R05693, EC 1.1.1.310). Catalysed by (S)-sulfolactate dehydrogenase: LSG25_12710.
* (2R)-3-Sulfolactate <=> 3-Sulfopyruvate. (2R)-3-Sulfolactate + NAD+ <=> 3-Sulfopyruvate + NADH + H+ (R07136, EC 1.1.1.37). Catalysed by malate dehydrogenase: LSG25_09100.
* (2R)-3-Sulfolactate <=> 3-Sulfopyruvate. (2R)-3-Sulfolactate + NADP+ <=> 3-Sulfopyruvate + NADPH + H+ (R07137, EC 1.1.1.338). Catalysed by (2R)-3-sulfolactate dehydrogenase (NADP+): LSG25_12715.
* (2R)-3-Sulfolactate => HSO3- + Pyruvate. (2R)-3-Sulfolactate <=> Pyruvate + HSO3- (R07633, EC 4.4.1.24). Catalysed by (2R)-sulfolactate sulfo-lyase subunit alpha: LSG25_12690; (2R)-sulfolactate sulfo-lyase subunit beta: LSG25_12695.
* D-Cysteate + H2O <=> Pyruvate + HSO3- + Ammonia (R13759). Catalysed by L-cysteate sulfo-lyase: LSG25_20075.

Compounds on the reference map, across all species
S-Adenosyl-L-methionine; S-Adenosyl-L-homocysteine; Pyruvate; L-Alanine; L-Aspartate; Glutathione; Sulfate; L-Serine; L-Methionine; Sulfite; L-Cysteine; 2-Oxobutanoate; L-Homocysteine; 5'-Methylthioadenosine; 3-Phospho-D-glycerate; L-Homoserine; Hydrogen sulfide; Methanethiol; L-Aspartate 4-semialdehyde; L-Cystine; L-Cysteate; 3-Sulfino-L-alanine; D-Cysteine; Mercaptopyruvate; O-Acetyl-L-serine; O-Phospho-L-serine; O-Acetyl-L-homoserine; O-Succinyl-L-homoserine; S-Adenosylmethioninamine; 4-Methylthio-2-oxobutanoic acid; 1-Aminocyclopropane-1-carboxylate; L-Homocystine; Thiocysteine; Dehydroalanine; L-Cystathionine; (S)-2-Aminobutanoate; L-Methionine S-oxide; 4-Phospho-L-aspartate; 5-Methylthio-D-ribose; N-Formylmethionine; 3-Phosphonooxypyruvate; S-Inosyl-L-homocysteine; S-Ribosyl-L-homocysteine; S-Methyl-5-thio-D-ribose 1-phosphate; S-Methyl-5-thio-D-ribulose 1-phosphate; Nicotianamine; Aminoacyl-L-methionine; S-Glutathionyl-L-cysteine; 3-Sulfinylpyruvate; 3-Sulfopyruvate; 3-Mercaptolactate; S-Sulfo-L-cysteine; Ethylene; 3-(Methylthio)propanoate; Sulfur dioxide; 1-Deoxy-D-xylulose 5-phosphate; HSO3-; (S)-3-Sulfolactate; (2R)-3-Sulfolactate; 1,2-Dihydroxy-5-(methylthio)pent-1-en-3-one; 2,3-Diketo-5-methylthiopentyl-1-phosphate; 2-Hydroxy-3-keto-5-methylthiopentenyl-1-phosphate; N-Acyl-L-homoserine lactone; 5'-S-Methyl-5'-thioinosine; gamma-L-Glutamyl-L-2-aminobutyrate; Ophthalmate; S-Methyl-1-thio-D-xylulose 5-phosphate

Related pathways
* Glycolysis / Gluconeogenesis; Alanine, aspartate and glutamate metabolism; Glycine, serine and threonine metabolism; Valine, leucine and isoleucine biosynthesis; Taurine and hypotaurine metabolism; Glutathione metabolism; Pyruvate metabolism; Propanoate metabolism; Pantothenate and CoA biosynthesis; Terpenoid backbone biosynthesis; Sulfur metabolism
